Purine metabolism - Rosistilla oblonga
KEGG pathway rol00230
Organism: Rosistilla oblonga (Prokaryotes > Bacteria > Planctomycetota > Rosistilla)
The steps and any description are KEGG's general ones. This genome's genes are matched to them by orthology.
Class: Metabolism > Nucleotide metabolism

## De novo purine biosynthesis, PRPP + glutamine => IMP (module M00048, complete in this genome)
(1) 5-Phospho-alpha-D-ribose 1-diphosphate + L-Glutamine => 5-Phosphoribosylamine. 5-Phosphoribosylamine + Diphosphate + L-Glutamate <=> L-Glutamine + 5-Phospho-alpha-D-ribose 1-diphosphate + H2O (R01072, EC 2.4.2.14). Catalysed by amidophosphoribosyltransferase: purF (CA51_50800).
(2) 5-Phosphoribosylamine => 5'-Phosphoribosylglycinamide. ATP + 5-Phosphoribosylamine + Glycine <=> ADP + Orthophosphate + 5'-Phosphoribosylglycinamide (R04144, EC 6.3.4.13). Catalysed by phosphoribosylamine---glycine ligase: purD (CA51_09580).
(3) 5'-Phosphoribosylglycinamide => 5'-Phosphoribosyl-N-formylglycinamide. 10-Formyltetrahydrofolate + 5'-Phosphoribosylglycinamide <=> Tetrahydrofolate + 5'-Phosphoribosyl-N-formylglycinamide (R04325, EC 2.1.2.2). Catalysed by phosphoribosylglycinamide formyltransferase 1: purN (CA51_18980).
(4) 5'-Phosphoribosyl-N-formylglycinamide => 2-(Formamido)-N1-(5'-phosphoribosyl)acetamidine. ATP + 5'-Phosphoribosyl-N-formylglycinamide + L-Glutamine + H2O <=> ADP + Orthophosphate + 2-(Formamido)-N1-(5'-phosphoribosyl)acetamidine + L-Glutamate (R04463, EC 6.3.5.3). Catalysed by phosphoribosylformylglycinamidine synthase subunit PurQ / glutaminase: purQ (CA51_35740); phosphoribosylformylglycinamidine synthase subunit PurSL: purL (CA51_18760).
(5) 2-(Formamido)-N1-(5'-phosphoribosyl)acetamidine => Aminoimidazole ribotide. ATP + 2-(Formamido)-N1-(5'-phosphoribosyl)acetamidine <=> ADP + Orthophosphate + Aminoimidazole ribotide (R04208, EC 6.3.3.1). Catalysed by phosphoribosylformylglycinamidine cyclo-ligase: purM (CA51_52530).
(6) Aminoimidazole ribotide => 5-Carboxyamino-1-(5-phospho-D-ribosyl)imidazole. ATP + Aminoimidazole ribotide + HCO3- <=> ADP + Orthophosphate + 5-Carboxyamino-1-(5-phospho-D-ribosyl)imidazole (R07404, EC 6.3.4.18). Catalysed by 5-(carboxyamino)imidazole ribonucleotide synthase: purK (CA51_43570).
(7) 5-Carboxyamino-1-(5-phospho-D-ribosyl)imidazole <=> 1-(5-Phospho-D-ribosyl)-5-amino-4-imidazolecarboxylate (R07405, EC 5.4.99.18). Catalysed by 5-(carboxyamino)imidazole ribonucleotide mutase: purE (CA51_43560).
(8) 1-(5-Phospho-D-ribosyl)-5-amino-4-imidazolecarboxylate <=> 1-(5'-Phosphoribosyl)-5-amino-4-(N-succinocarboxamide)-imidazole. ATP + 1-(5-Phospho-D-ribosyl)-5-amino-4-imidazolecarboxylate + L-Aspartate <=> ADP + Orthophosphate + 1-(5'-Phosphoribosyl)-5-amino-4-(N-succinocarboxamide)-imidazole (R04591, EC 6.3.2.6). Catalysed by phosphoribosylaminoimidazole-succinocarboxamide synthase: purC (CA51_31910).
(9) 1-(5'-Phosphoribosyl)-5-amino-4-(N-succinocarboxamide)-imidazole <=> 1-(5'-Phosphoribosyl)-5-amino-4-imidazolecarboxamide. 1-(5'-Phosphoribosyl)-5-amino-4-(N-succinocarboxamide)-imidazole <=> Fumarate + 1-(5'-Phosphoribosyl)-5-amino-4-imidazolecarboxamide (R04559, EC 4.3.2.2). Catalysed by adenylosuccinate lyase: purB (CA51_21420).
(10) 1-(5'-Phosphoribosyl)-5-amino-4-imidazolecarboxamide => 1-(5'-Phosphoribosyl)-5-formamido-4-imidazolecarboxamide. 10-Formyltetrahydrofolate + 1-(5'-Phosphoribosyl)-5-amino-4-imidazolecarboxamide <=> Tetrahydrofolate + 1-(5'-Phosphoribosyl)-5-formamido-4-imidazolecarboxamide (R04560, EC 2.1.2.3). Catalysed by phosphoribosylaminoimidazolecarboxamide formyltransferase / IMP cyclohydrolase: purH (CA51_30450).
(11) 1-(5'-Phosphoribosyl)-5-formamido-4-imidazolecarboxamide <=> IMP. IMP + H2O <=> 1-(5'-Phosphoribosyl)-5-formamido-4-imidazolecarboxamide (R01127, EC 3.5.4.10). Catalysed by phosphoribosylaminoimidazolecarboxamide formyltransferase / IMP cyclohydrolase: purH.

## Guanine ribonucleotide biosynthesis, IMP => GDP,GTP (module M00050, complete in this genome)
(1) IMP => Xanthosine 5'-phosphate. IMP + NAD+ + H2O <=> Xanthosine 5'-phosphate + NADH + H+ (R01130, EC 1.1.1.205). Catalysed by IMP dehydrogenase: guaB (CA51_34250).
(2) Xanthosine 5'-phosphate => GMP. ATP + Xanthosine 5'-phosphate + Ammonia <=> AMP + Diphosphate + GMP (R01230, EC 6.3.5.2). Catalysed by GMP synthase (glutamine-hydrolysing): guaA (CA51_28920). Alternatively: ATP + Xanthosine 5'-phosphate + L-Glutamine + H2O <=> AMP + Diphosphate + GMP + L-Glutamate (R01231, EC 6.3.5.2). Catalysed by GMP synthase (glutamine-hydrolysing): guaA.
(3) GMP <=> GDP. ATP + GMP <=> ADP + GDP (R00332, EC 2.7.4.8). Catalysed by guanylate kinase: gmk (CA51_20830).
(4) GDP <=> GTP. ATP + GDP <=> ADP + GTP (R00330, EC 2.7.4.6). Catalysed by nucleoside-diphosphate kinase: ndk (CA51_31880).

## Adenine ribonucleotide biosynthesis, IMP => ADP,ATP (module M00049, complete in this genome)
(1) IMP => N6-(1,2-Dicarboxyethyl)-AMP. GTP + IMP + L-Aspartate <=> GDP + Orthophosphate + N6-(1,2-Dicarboxyethyl)-AMP (R01135, EC 6.3.4.4). Catalysed by adenylosuccinate synthase: purA (CA51_38370).
(2) N6-(1,2-Dicarboxyethyl)-AMP => AMP. N6-(1,2-Dicarboxyethyl)-AMP <=> Fumarate + AMP (R01083, EC 4.3.2.2). Catalysed by adenylosuccinate lyase: purB.
(3) AMP <=> ADP. ATP + AMP <=> 2 ADP (R00127, EC 2.7.4.3). Catalysed by adenylate kinase: adk_2 (CA51_18220), adk_3 (CA51_45070).
(4) ADP <=> ATP. ATP + NDP <=> ADP + Nucleoside triphosphate (R00331, EC 2.7.4.6). Catalysed by nucleoside-diphosphate kinase: ndk.

## Deoxyribonucleotide biosynthesis, ADP/GDP/CDP/UDP => dATP/dGTP/dCTP/dUTP (module M00053, partly present)
(1) ADP => dADP. dADP + Thioredoxin disulfide + H2O <=> Thioredoxin + ADP (R02017, EC 1.17.4.1). Catalysed by ribonucleoside-diphosphate reductase alpha chain: nrdJ (CA51_42990).
(2) dADP <=> dATP. ATP + dADP <=> ADP + dATP (R01137, EC 2.7.4.6). Catalysed by nucleoside-diphosphate kinase: ndk.
(3) New starting compound: GDP => dGDP. dGDP + Thioredoxin disulfide + H2O <=> GDP + Thioredoxin (R02019, EC 1.17.4.1). Catalysed by ribonucleoside-diphosphate reductase alpha chain: nrdJ.
(4) dGDP <=> dGTP. ATP + dGDP <=> ADP + dGTP (R01857, EC 2.7.4.6). Catalysed by nucleoside-diphosphate kinase: ndk.
(5) New starting compound: CDP => dCDP. dCDP + Thioredoxin disulfide + H2O <=> Thioredoxin + CDP (R02024, EC 1.17.4.1). Catalysed by ribonucleoside-diphosphate reductase alpha chain: nrdJ.
(6) dCDP => dCTP. ATP + dCDP <=> ADP + dCTP (R02326, EC 2.7.4.6). Catalysed by nucleoside-diphosphate kinase: ndk.
(7) New starting compound: UDP => dUDP. dUDP + Thioredoxin disulfide + H2O <=> Thioredoxin + UDP (R02018, EC 1.17.4.1). Catalysed by ribonucleoside-diphosphate reductase alpha chain: nrdJ.
(8) dUDP => dUTP. ATP + dUDP <=> ADP + dUTP (R02331, EC 2.7.4.6). Catalysed by nucleoside-diphosphate kinase: ndk.

## Guanine ribonucleotide degradation, GMP => Urate (module M00959, partly present)
(1) GMP => Guanosine. GMP + H2O <=> Guanosine + Orthophosphate (R01227, EC 3.1.3.5). Catalysed by 5'-nucleotidase: nagD (CA51_12500); 5'/3'-nucleotidase: surE_1 (CA51_15390), surE_2 (CA51_44490).
(2) Guanosine <=> Guanine. Guanosine + Orthophosphate <=> Guanine + alpha-D-Ribose 1-phosphate (R02147, EC 2.4.2.1). Catalysed by purine-nucleoside phosphorylase: punA_1 (CA51_10700), punA_2 (CA51_10710); purine/pyrimidine-nucleoside phosphorylase: CA51_42930.
(3) Guanine => Xanthine. Reaction R01676. No gene is listed for this step.
(4) Xanthine => Urate. Reaction R02103 or R02107. No gene is listed for this step.

## Further reactions
  IMP => Inosine. IMP + H2O <=> Inosine + Orthophosphate (R01126, EC 3.1.3.5). Catalysed by 5'-nucleotidase: nagD; 5'/3'-nucleotidase: surE_1, surE_2.
  AMP => Adenosine. AMP + H2O <=> Adenosine + Orthophosphate (R00183, EC 3.1.3.5). Catalysed by 5'-nucleotidase: nagD; 5'/3'-nucleotidase: surE_1, surE_2.
  Inosine <=> Hypoxanthine. Inosine + Orthophosphate <=> Hypoxanthine + alpha-D-Ribose 1-phosphate (R01863, EC 2.4.2.1). Catalysed by purine-nucleoside phosphorylase: punA_1, punA_2; purine/pyrimidine-nucleoside phosphorylase: CA51_42930.
  D-Ribose 5-phosphate => 5-Phospho-alpha-D-ribose 1-diphosphate. ATP + D-Ribose 5-phosphate <=> AMP + 5-Phospho-alpha-D-ribose 1-diphosphate (R01049, EC 2.7.6.1). Catalysed by ribose-phosphate pyrophosphokinase: prs (CA51_46100).
  1-(5'-Phosphoribosyl)-5-amino-4-imidazolecarboxamide <=> 5-Amino-4-imidazolecarboxyamide. 1-(5'-Phosphoribosyl)-5-amino-4-imidazolecarboxamide + Diphosphate <=> 5-Amino-4-imidazolecarboxyamide + 5-Phospho-alpha-D-ribose 1-diphosphate (R04378, EC 2.4.2.7). Catalysed by adenine phosphoribosyltransferase: apt (CA51_15240).
  AMP => Adenine. AMP + H2O <=> Adenine + D-Ribose 5-phosphate (R00182, EC 3.2.2.4). Catalysed by AMP nucleosidase: amn (CA51_16610).
  Hypoxanthine => IMP. IMP + Diphosphate <=> Hypoxanthine + 5-Phospho-alpha-D-ribose 1-diphosphate (R01132, EC 2.4.2.8). Catalysed by hypoxanthine phosphoribosyltransferase: hpt (CA51_25460).
  Adenine <=> Deoxyadenosine. Deoxyadenosine + Orthophosphate <=> Adenine + 2-Deoxy-D-ribose 1-phosphate (R02557, EC 2.4.2.1). Catalysed by purine-nucleoside phosphorylase: punA_1, punA_2.
  dAMP <=> dADP. ATP + dAMP <=> ADP + dADP (R01547, EC 2.7.4.3). Catalysed by adenylate kinase: adk_2, adk_3.
  dAMP <=> Deoxyadenosine. dAMP + H2O <=> Deoxyadenosine + Orthophosphate (R02088, EC 3.1.3.5). Catalysed by 5'-nucleotidase: nagD; 5'/3'-nucleotidase: surE_1, surE_2.
  Deoxyinosine <=> Hypoxanthine. Deoxyinosine + Orthophosphate <=> Hypoxanthine + 2-Deoxy-D-ribose 1-phosphate (R02748, EC 2.4.2.1). Catalysed by purine-nucleoside phosphorylase: punA_1, punA_2.
  AMP <=> Adenine. AMP + Diphosphate <=> Adenine + 5-Phospho-alpha-D-ribose 1-diphosphate (R00190, EC 2.4.2.7). Catalysed by adenine phosphoribosyltransferase: apt.
  Adenosine <=> Adenine. Adenosine + Orthophosphate <=> Adenine + alpha-D-Ribose 1-phosphate (R01561, EC 2.4.2.1). Catalysed by purine-nucleoside phosphorylase: punA_1, punA_2; purine/pyrimidine-nucleoside phosphorylase: CA51_42930.
  Xanthine => Xanthosine 5'-phosphate. Xanthosine 5'-phosphate + Diphosphate <=> Xanthine + 5-Phospho-alpha-D-ribose 1-diphosphate (R02142, EC 2.4.2.8). Catalysed by hypoxanthine phosphoribosyltransferase: hpt.
  Xanthosine 5'-phosphate => Xanthosine. Xanthosine 5'-phosphate + H2O <=> Xanthosine + Orthophosphate (R02719, EC 3.1.3.5). Catalysed by 5'-nucleotidase: nagD; 5'/3'-nucleotidase: surE_1, surE_2.
  Xanthosine <=> Xanthine. Xanthosine + Orthophosphate <=> Xanthine + alpha-D-Ribose 1-phosphate (R02297, EC 2.4.2.1). Catalysed by purine-nucleoside phosphorylase: punA_1, punA_2; purine/pyrimidine-nucleoside phosphorylase: CA51_42930.
  P1,P4-Bis(5'-adenosyl)tetraphosphate => ATP. P1,P4-Bis(5'-adenosyl)tetraphosphate + H2O <=> ATP + AMP (R00184, EC 3.6.1.17). Catalysed by bis(5'-nucleosidyl)-tetraphosphatase: CA51_04860.
  ATP => 3',5'-Cyclic AMP. ATP <=> 3',5'-Cyclic AMP + Diphosphate (R00089, EC 4.6.1.1). Catalysed by adenylate cyclase: cyaA_1 (CA51_09940), cyaA_2 (CA51_29320), cyaA_3 (CA51_42820); adenylate cyclase, class 2: CA51_01740.
  3',5'-Cyclic AMP => AMP. 3',5'-Cyclic AMP + H2O <=> AMP (R00191, EC 3.1.4.53). Catalysed by 3',5'-cyclic-AMP phosphodiesterase: cpdA (CA51_23620).
  Guanine => GMP. GMP + Diphosphate <=> Guanine + 5-Phospho-alpha-D-ribose 1-diphosphate (R01229, EC 2.4.2.8). Catalysed by hypoxanthine phosphoribosyltransferase: hpt.
  dGTP => dGMP. dGTP + H2O <=> dGMP + Diphosphate (R01855, EC 3.6.1.-). Catalysed by XTP/dITP diphosphohydrolase: CA51_32720.
  dGMP <=> Deoxyguanosine. dGMP + H2O <=> Deoxyguanosine + Orthophosphate (R01968, EC 3.1.3.5). Catalysed by 5'-nucleotidase: nagD; 5'/3'-nucleotidase: surE_1, surE_2.
  dGMP <=> dGDP. ATP + dGMP <=> ADP + dGDP (R02090, EC 2.7.4.8). Catalysed by guanylate kinase: gmk.
  N6-Succino-2-amino-2'-deoxyadenylate => dZMP. N6-Succino-2-amino-2'-deoxyadenylate <=> dZMP + Fumarate (R12851, EC 4.3.2.2). Catalysed by adenylosuccinate lyase: purB.
  dZMP => dZDP. dZMP + ATP <=> dZDP + ADP (R12852, EC 2.7.4.8). Catalysed by guanylate kinase: gmk.
  dZDP => dZTP. dZDP + ATP <=> dZTP + ADP (R12853, EC 2.7.4.6). Catalysed by nucleoside-diphosphate kinase: ndk.
  Deoxyguanosine <=> Guanine. Deoxyguanosine + Orthophosphate <=> Guanine + 2-Deoxy-D-ribose 1-phosphate (R01969, EC 2.4.2.1). Catalysed by purine-nucleoside phosphorylase: punA_1, punA_2.
  dGTP => Deoxyguanosine. dGTP + H2O <=> Deoxyguanosine + Triphosphate (R01856, EC 3.1.5.1). Catalysed by dGTPase: dgt (CA51_34840).
  Guanosine 3'-diphosphate 5'-triphosphate <=> Guanosine 3',5'-bis(diphosphate). Guanosine 3'-diphosphate 5'-triphosphate + H2O <=> Guanosine 3',5'-bis(diphosphate) + Orthophosphate (R03409, EC 3.6.1.11, 3.6.1.40). Catalysed by exopolyphosphatase / guanosine-5'-triphosphate,3'-diphosphate pyrophosphatase: ppx (CA51_00870).
  GTP => 3',5'-Cyclic GMP. GTP <=> 3',5'-Cyclic GMP + Diphosphate (R00434, EC 4.6.1.1). Catalysed by adenylate cyclase: cyaA_1, cyaA_2, cyaA_3; adenylate cyclase, class 2: CA51_01740.
  GTP => P1,P4-Bis(5'-guanosyl) tetraphosphate. P1,P4-Bis(5'-guanosyl) tetraphosphate + H2O <=> GTP + GMP (R01232, EC 3.6.1.17). Catalysed by bis(5'-nucleosidyl)-tetraphosphatase: CA51_04860.
  IDP <=> ITP. ATP + IDP <=> ADP + ITP (R00722, EC 2.7.4.6). Catalysed by nucleoside-diphosphate kinase: ndk.
  ITP => IMP. ITP + H2O <=> IMP + Diphosphate (R00720, EC 3.6.1.66). Catalysed by XTP/dITP diphosphohydrolase: CA51_32720.
  ADP-ribose => D-Ribose 5-phosphate. ADP-ribose + H2O <=> AMP + D-Ribose 5-phosphate (R01054, EC 3.6.1.13, 3.6.1.-). Catalysed by ADP-ribose diphosphatase: nudF (CA51_10580).
  alpha-D-Ribose 1-phosphate <=> D-Ribose 5-phosphate (R01057, EC 5.4.2.2). Catalysed by phosphoglucomutase: pgcA (CA51_15720).
  P1,P4-Bis(5'-xanthosyl) tetraphosphate => XTP. P1,P4-Bis(5'-xanthosyl) tetraphosphate + H2O <=> XTP + Xanthosine 5'-phosphate (R02805, EC 3.6.1.17). Catalysed by bis(5'-nucleosidyl)-tetraphosphatase: CA51_04860.
  XTP => Xanthosine 5'-phosphate. XTP + H2O <=> Xanthosine 5'-phosphate + Diphosphate (R02720, EC 3.6.1.66). Catalysed by XTP/dITP diphosphohydrolase: CA51_32720.
  dIDP <=> dITP. ATP + dIDP <=> ADP + dITP (R03530, EC 2.7.4.6). Catalysed by nucleoside-diphosphate kinase: ndk.
  dITP => 2'-Deoxyinosine 5'-phosphate. dITP + H2O <=> 2'-Deoxyinosine 5'-phosphate + Diphosphate (R03531, EC 3.6.1.66). Catalysed by XTP/dITP diphosphohydrolase: CA51_32720.
  2',3'-Cyclic AMP => 3'-AMP. 2',3'-Cyclic AMP + H2O <=> 3'-AMP (R03537, EC 3.1.4.16). Catalysed by 2',3'-cyclic-nucleotide 2'-phosphodiesterase: CA51_39450.
  3'-AMP => Adenosine. 3'-AMP + H2O <=> Adenosine + Orthophosphate (R01562, EC 3.1.3.6). Catalysed by 5'/3'-nucleotidase: surE_1, surE_2.
  2',3'-Cyclic GMP => Guanosine 3'-phosphate. 2',3'-Cyclic GMP + H2O <=> Guanosine 3'-phosphate (R05135, EC 3.1.4.16). Catalysed by 2',3'-cyclic-nucleotide 2'-phosphodiesterase: CA51_39450.
  Guanosine 3'-phosphate => Guanosine. Guanosine 3'-phosphate + H2O <=> Guanosine + Orthophosphate (R02148, EC 3.1.3.6). Catalysed by 5'/3'-nucleotidase: surE_1, surE_2.
  Sulfate => Adenylyl sulfate. ATP + Sulfate <=> Diphosphate + Adenylyl sulfate (R00529, EC 2.7.7.4). Catalysed by bifunctional enzyme CysN/CysC: cysNC (CA51_16880); sulfate adenylyltransferase subunit 2: cysD (CA51_16890).
  Adenylyl sulfate => 3'-Phosphoadenylyl sulfate. ATP + Adenylyl sulfate <=> ADP + 3'-Phosphoadenylyl sulfate (R00509, EC 2.7.1.25). Catalysed by adenylylsulfate kinase: cysC (CA51_40500); bifunctional enzyme CysN/CysC: cysNC.

## Modules complete in this genome
  De novo purine biosynthesis, PRPP + glutamine => IMP (M00048)
  Adenine ribonucleotide biosynthesis, IMP => ADP,ATP (M00049)
  Guanine ribonucleotide biosynthesis, IMP => GDP,GTP (M00050)
  PRPP biosynthesis, ribose-5P => PRPP (M00005)
